Organism: Entamoeba dispar SAW760. Proteins placed by automatic annotation (unreviewed entries).

Member: tRNA (guanine(46)-N(7))-methyltransferase (EC 2.1.1.33). Genes: EDI_135230 (B0EEF6)
  guanosine(46) in tRNA + S-adenosyl-L-methionine = N(7)-methylguanosine(46) in tRNA + S-adenosyl-L-homocysteine [RHEA:42708]
Other members. Genes: EDI_265540 (B0E864)

Pathway: N(7)-methylguanine-tRNA biosynthesis (trna modification) in Entamoeba dispar SAW760.
